Organism: Cannabis sativa Purple Kush
Source: Csativa_pkCyc enzyme list, placed on PMN pathways by enzyme name (computationally predicted pathway/genome database)

Steps:
1. dioxygen + α-linolenate => 13(S)-HPOTE (EC 1.13.11.12)
   enzyme: linolenate 13S-lipoxygenase, encoded by PK08197.1, PK16038.1, PK22903.1, PK06133.1, PK11096.1, PK23714.1, PK17531.1, PK16289.1, PK12808.1, PK09121.1, PK08276.1, PK03618.1
2. 13(S)-HPOTE => (9Z)-12-oxo-dodec-9-enoate + (Z)-3-hexanal (EC 4.2.1.M19, 4.2.1.M17)
   enzyme: 13-HPOTE lyase, encoded by PK04410.1
3. (Z)-3-hexanal => (E)-2-hexenal (spontaneous)
4. (E)-2-hexenal + NADPH + H+ => (E)-2-hexenol + NADP+ (EC 1.1.1.2)
   enzyme: trans-2-hexenal reductase, encoded by PK05461.1, PK20439.1, PK11680.1, PK20349.1, PK27344.1, PK12128.1, PK09556.1, PK22509.1, PK00366.1
5. (Z)-3-hexanal + NADH + H+ => (Z)-hex-3-en-ol + NAD+
   no enzyme is linked to this step in the database
   follows step 2
6. acetyl-CoA + (Z)-hex-3-en-ol => (3Z)-hex-3-en-1-yl acetate + coenzyme A (EC 2.3.1.195)
   no enzyme is linked to this step in the database
7. linoleate + dioxygen => (13S)-HPODE (EC 1.13.11.12)
   enzyme: linoleate 13S-lipoxygenase, encoded by PK08197.1, PK16038.1, PK22903.1, PK06133.1, PK11096.1, PK23714.1, PK17531.1, PK16289.1, PK12808.1, PK09121.1, PK08276.1, PK03618.1
8. (13S)-HPODE => (9Z)-12-oxo-dodec-9-enoate + 1-hexanal (EC 4.2.1.M19, 4.2.1.M17)
   enzyme: 13-HPODE lyase, encoded by PK04410.1
9. (9Z)-12-oxo-dodec-9-enoate => traumatin
   no enzyme is linked to this step in the database
   follows step 2

Genes (22): PK08197.1, PK16038.1, PK22903.1, PK06133.1, PK11096.1, PK23714.1, PK17531.1, PK16289.1, PK12808.1, PK09121.1, PK08276.1, PK03618.1, PK04410.1, PK05461.1, PK20439.1, PK11680.1, PK20349.1, PK27344.1, PK12128.1, PK09556.1, PK22509.1, PK00366.1

Pathway name: traumatin and (Z)-3-hexen-1-yl acetate biosynthesis

Identifier: PWY-5410
Synonyms: 13-lipoxygenase and 13-hydroperoxide lyase pathway; 13-LOX and 13-HPL pathway
Pathway class: Fatty Acid Derivative Biosynthesis
Evidence in the reference record: experimental
References: PMID 1221977, 11828481, 7567995, 9701595

Summary (from the reference record of this pathway):
Lipoxygenases (LOX) are ubiquitous enzymes in eukaryotes. Depending on the positional specificities, they are further classified as 9-LOX and 13-LOX, converting poly unsaturated fatty acids to 9-hydroperoxides and 13-hydroperoxides, respectively. In plants, most reported LOXs are 13-LOXs, which is important in the biosynthesis of the plant hormone jasmonic acid (jasmonic acid biosynthesis). The hydroperoxide intermediates can be converted to aldehydes and oxoacids by hydroperoxide lyases (HPL). HPLs are divided into two groups, 9-HPL and 13-HPL, depending on their substrate preferences, either being 9-hydroperoxides, or 13-hydroperoxides. 13-HPL activity has been detected in many plants. It leads to the biosynthesis of the regulatory molecule traumatin (12-oxo-trans-10-dodecenoate). In addition, the aldehydes and alcohols produced by 13-HPL give the flavors and tastes to plants, such as the cucumber odor.
